N(7)-methylguanine-tRNA biosynthesis in Dietzia lutea

Class: tRNA modification. Proteins placed by automatic annotation (unreviewed entries).

Member: tRNA (guanine(46)-N(7))-methyltransferase (EC 2.1.1.33). Genes: trmB (A6035_14825, A0A2S1RAF2)
  guanosine(46) in tRNA + S-adenosyl-L-methionine = N(7)-methylguanosine(46) in tRNA + S-adenosyl-L-homocysteine [RHEA:42708]
